(4Z,7Z,10Z,13Z,16Z)-docosa-4,7,10,13,16-pentaenoate biosynthesis II (4-desaturase) in Pelvetia canaliculata
Subsystem of phaeogem Pelvetia canaliculata, a genome-scale metabolic model of Pelvetia canaliculata. It holds 3 reactions and 11 genes.

1. RXN-16112
   (7Z,10Z,13Z,16Z)-3-oxodocosatetraenoyl-CoA + NADPH + H+ → (3R,7Z,10Z,13Z,16Z)-3-hydroxydocosatetraenoyl-CoA + NADP+  (cytosol)
   Genes: (P_canaliculata_contig2441_11679_1) or (P_canaliculata_contig212_10535_1 and P_canaliculata_contig3982_15697_1) or (P_canaliculata_contig9001_22921_1)

2. RXN-16113
   (3R,7Z,10Z,13Z,16Z)-3-hydroxydocosatetraenoyl-CoA → (2E,7Z,10Z,13Z,16Z)-docosapentaenoyl-CoA + H2O  (cytosol)
   Genes: (P_canaliculata_contig27371_12672_1) or (P_canaliculata_contig80_21722_1) or (P_canaliculata_contig17969_9103_1)

3. RXN-16114
   (2E,7Z,10Z,13Z,16Z)-docosapentaenoyl-CoA + NADPH + H+ → adrenoyl-CoA + NADP+  (cytosol)
   Genes: (P_canaliculata_contig15719_7124_1) or (P_canaliculata_contig68_20231_1) or (P_canaliculata_contig1799_9112_1 and P_canaliculata_contig19_9578_1)